EMBL GEMs Monashia flava MUSC 78: Glyoxylate Metabolism
Organism: Monashia flava MUSC 78
3 reactions and 3 genes.
The model file names no subsystems; reactions are grouped by the subsystem or pathway that their identifiers have in BiGG, VMH, KEGG or MetaCyc, so a group may be only a fragment of its pathway.

reaction | equation | compartment | EC | gene rule | PMID
Glyoxalate carboligase | 2 Glyoxylate + H+ -> 2-Hydroxy-3-oxopropanoate + CO2 | cytosol | 4.1.1.47 | WP_076260715.1 | -
Glycerate kinase | ATP + (R)-Glycerate -> 3-Phospho-D-glycerate + ADP + H+ | cytosol | 2.7.1.31 | WP_076260717.1 | -
Glycolate dehydrogenase (NAD) | Glyoxylate + H+ + NADH -> Glycolate + NAD+ | cytosol | 1.1.1.79 | WP_076258413.1 | -

Genes: WP_076260715.1, WP_076260717.1, WP_076258413.1